A KEGG organism pathway
Organism: Fundicoccus culcitae (Prokaryotes > Bacteria > Bacilli > Fundicoccus)
Genes are placed on KEGG's reference pathway by orthology. The organism may not use every step.

Interactions and regulation (reference wiring, genes placed by orthology):
  Key: -> activation, -| inhibition, => induced expression, =| repressed expression, --- binding, -+- dissociation, ..> indirect effect, -/- lost interaction, ... state change.
  beta-Lactam antibiotics -| NRE15_02445 [mrcA]; NRE15_01325 [pbp1b]; NRE15_13790 [pbp2A]
  beta-Lactam antibiotics -> NRE15_00970 [oppA] group (NRE15_00970 [oppA], NRE15_08245 [oppA], NRE15_12525 [oppA], NRE15_00975 [oppB], NRE15_08240 [oppB], NRE15_12530 [oppB], NRE15_00980 [oppC], NRE15_08235 [oppC], NRE15_12535 [oppC], NRE15_00985 [oppD], NRE15_08230 [oppD], NRE15_10890 [oppD], NRE15_11510 [oppD], NRE15_11960 [oppD], NRE15_12540 [oppD], NRE15_00990 [oppF], NRE15_08225 [oppF], NRE15_12545 [oppF]) (indirect effect)

Genes:
  NRE15_00970: peptide ABC transporter substrate-binding protein [K15580]
  NRE15_08245: peptide ABC transporter substrate-binding protein [K15580]
  NRE15_12525: peptide ABC transporter substrate-binding protein [K15580]
  NRE15_00975: ABC transporter permease [K15581]
  NRE15_08240: ABC transporter permease [K15581]
  NRE15_12530: ABC transporter permease [K15581]
  NRE15_00980: ABC transporter permease [K15582]
  NRE15_08235: ABC transporter permease [K15582]
  NRE15_12535: ABC transporter permease [K15582]
  NRE15_00985: ABC transporter ATP-binding protein [K15583]
  NRE15_08230: ABC transporter ATP-binding protein [K15583]
  NRE15_10890: ABC transporter ATP-binding protein [K15583]
  NRE15_11510: ABC transporter ATP-binding protein [K15583]
  NRE15_11960: ABC transporter ATP-binding protein [K15583]
  NRE15_12540: ABC transporter ATP-binding protein [K15583]
  NRE15_00990: ATP-binding cassette domain-containing protein [K10823]
  NRE15_08225: ATP-binding cassette domain-containing protein [K10823]
  NRE15_12545: ATP-binding cassette domain-containing protein [K10823]
  NRE15_02445: PBP1A family penicillin-binding protein [K05366; EC 2.4.99.28, 3.4.16.4]
  NRE15_01325: penicillin-binding protein [K03693]
  NRE15_13790: PBP1A family penicillin-binding protein [K12555; EC 2.4.99.28, 3.4.16.4]

This pathway is beta-Lactam resistance - Fundicoccus culcitae.
KEGG pathway fct01501
Class: Human Diseases > Drug resistance: antimicrobial
